L-threonine biosynthesis in Colletotrichum orchidophilum

Class: Amino-acid biosynthesis. Proteins placed by automatic annotation (unreviewed entries).

Sub-pathway: L-threonine from L-aspartate
Step 2 of 5: aspartate-semialdehyde dehydrogenase (EC 1.2.1.11). Genes: CORC01_01355 (A0A1G4BPB1)
  L-aspartate 4-semialdehyde + phosphate + NADP(+) = 4-phospho-L-aspartate + NADPH + H(+) [RHEA:24284]
Step 3 of 5: homoserine dehydrogenase (EC 1.1.1.3). Genes: CORC01_10154 (A0A1G4AZG5)
  L-homoserine + NADP(+) = L-aspartate 4-semialdehyde + NADPH + H(+) [RHEA:15761]
Step 4 of 5: homoserine kinase (EC 2.7.1.39). Genes: CORC01_07130 (A0A1G4B8C0)
  L-homoserine + ATP = O-phospho-L-homoserine + ADP + H(+) [RHEA:13985]
Step 5 of 5: threonine synthase (EC 4.2.3.1). Genes: CORC01_14168 (A0A1G4AMZ9)
  O-phospho-L-homoserine + H2O = L-threonine + phosphate [RHEA:10840]
